Integrin signaling - Bos mutus (wild yak)
KEGG pathway bom04518
Organism: Bos mutus (wild yak) (Eukaryotes > Animals > Mammals > Artiodactyla)
The steps and any description are KEGG's general ones. This genome's genes are matched to them by orthology.

Interactions and regulation (reference wiring, genes placed by orthology):
LAMC3 group (LAMC3, LAMB4, LAMA1, LAMA2, LAMA5, LAMA3, LAMA4, LAMB1, LAMB2, LAMB3, LAMC1, LAMC2, 102282698 [LAMB2]) activates the complex of ITGB1 + ITGA3.
VCAM1/102271748 [VCAM1] activates the complex of ITGA9 + ITGB1.
FN1 activates the complex of ITGB1 + ITGA5.
FN1 activates the complex of ITGAV + ITGB1.
COL1A1 group (COL1A1, COL1A2, COL2A1, COL4A4, COL4A5, COL4A6, COL4A2, COL4A1, COL4A3, COL6A3, COL6A5, COL6A6, COL6A2, COL6A1, COL9A1, COL9A2, COL9A3, 102283468 [COL6A]) activates the complex of ITGB1 + ITGA1.
LAMC3 group activates the complex of ITGB1 + ITGA1.
COL1A1 group activates the complex of ITGA2 + ITGB1.
LAMC3 group activates the complex of ITGA2 + ITGB1.
CHAD activates the complex of ITGA2 + ITGB1.
RELN activates the complex of ITGB1 + ITGA3.
COMP group (COMP, THBS3, THBS2, THBS4, THBS1) activates the complex of ITGB1 + ITGA3.
LAMC3 group activates the complex of ITGB1 + ITGA6.
SPP1 activates the complex of ITGA9 + ITGB1.
TNXB group (TNXB, TNC, TNR, TNN) activates the complex of ITGA9 + ITGB1.
VCAM1/102271748 [VCAM1] activates the complex of ITGB1 + ITGA4.
ICAM4 activates the complex of ITGB1 + ITGA4.
MADCAM1 activates the complex of ITGB1 + ITGA4.
CDH1 activates the complex of ITGAE + ITGB7.
ICAM3 group (ICAM3, ICAM4, 102271416 [ICAM1], 102278214 [ICAM1], 102288402 [ICAM1], 102281854 [ICAM2], 102282124 [ICAM2]) activates the complex of ITGAL + ITGB2.
C3 activates the complex of ITGAM + ITGB2.
ICAM4 group (ICAM4, 102271416 [ICAM1], 102278214 [ICAM1], 102288402 [ICAM1]) activates the complex of ITGAM + ITGB2.
FGA/FGB/FGG activates the complex of ITGAM + ITGB2.
FN1 activates the complex of ITGA8 + ITGB1.
VTN activates the complex of ITGA8 + ITGB1.
TNXB group activates the complex of ITGA8 + ITGB1.
FBN1 activates the complex of ITGB1 + ITGA5.
DSPP activates the complex of ITGB1 + ITGA5.
SPP1 activates the complex of ITGB1 + ITGA5.
COMP group activates the complex of ITGB1 + ITGA5.
SPP1 activates the complex of ITGAV + ITGB1.
VTN activates the complex of ITGAV + ITGB1.
VTN activates the complex of ITGAV + ITGB3.
FN1 activates the complex of ITGAV + ITGB3.
VWF activates the complex of ITGAV + ITGB3.
SPP1 activates the complex of ITGAV + ITGB3.
COL1A1 group activates the complex of ITGA10 + ITGB1.
COL1A1 group activates the complex of ITGA11 + ITGB1.
LAMC3 group activates the complex of ITGB1 + ITGA7.
LAMC3 group activates the complex of ITGA6 + ITGB4.
FN1 activates the complex of ITGA4 + ITGB7.
FN1 activates the complex of ITGB1 + ITGA4.
SPP1 activates the complex of ITGB1 + ITGA4.
COMP group activates the complex of ITGB1 + ITGA4.
MADCAM1 activates the complex of ITGA4 + ITGB7.
VCAM1/102271748 [VCAM1] activates the complex of ITGA4 + ITGB7.
C3 activates the complex of ITGAX + ITGB2.
ICAM4 group activates the complex of ITGAX + ITGB2.
FGA/FGB/FGG activates the complex of ITGAX + ITGB2.
ICAM3 activates the complex of ITGAD + ITGB2.
VCAM1/102271748 [VCAM1] activates the complex of ITGAD + ITGB2.
FGA/FGB/FGG activates the complex of ITGAD + ITGB2.
The complex of NPNT + FREM1/FREM2 + FRAS1 activates the complex of ITGA8 + ITGB1.
FN1 activates the complex of ITGA2B + ITGB3.
VWF activates the complex of ITGA2B + ITGB3.
COMP group activates the complex of ITGA2B + ITGB3.
FGA/FGB/FGG activates the complex of ITGA2B + ITGB3.
COMP group activates the complex of ITGAV + ITGB3.
VTN activates the complex of ITGAV + ITGB5.
IBSP activates the complex of ITGAV + ITGB5.
SPP1 activates the complex of ITGAV + ITGB5.
DMP1 activates the complex of ITGAV + ITGB3.
FGA/FGB/FGG activates the complex of ITGAV + ITGB3.
TGFB1 activates the complex of ITGAV + ITGB5.
SPP1 activates the complex of ITGA4 + ITGB7.
FN1 activates the complex of ITGAD + ITGB2.
VTN activates the complex of ITGA2B + ITGB3.
FN1 activates the complex of ITGB6 + ITGAV.
TNXB group activates the complex of ITGB6 + ITGAV.
FN1 activates the complex of ITGB8 + ITGAV.
DSPP activates the complex of ITGB6 + ITGAV.
TGFB1 activates the complex of ITGB6 + ITGAV.
TGFB1 activates the complex of ITGB8 + ITGAV.
CHAD group (LAMC3, CHAD, COL1A1, COL1A2, COL2A1, COL4A4, COL4A5, COL4A6, COL4A2, COL4A1, COL4A3, COL6A3, COL6A5, COL6A6, COL6A2, COL6A1, COL9A1, COL9A2, COL9A3, COMP, THBS3, THBS2, THBS4, FREM1, FREM2, DMP1, DSPP, FBN1, FGA, FGB, FGG, LAMB4, FN1, NPNT, LAMA1, LAMA2, TNXB, TNC, TNR, TNN, IBSP, ICAM3, ICAM4, LAMA5, LAMA3, LAMA4, LAMB1, LAMB2, LAMB3, LAMC1, LAMC2, RELN, SPP1, TGFB1, THBS1, C3, VCAM1, VTN, VWF, FRAS1, MADCAM1, CDH1, 102283468 [COL6A], 102271416 [ICAM1], 102278214 [ICAM1], 102288402 [ICAM1], 102281854 [ICAM2], 102282124 [ICAM2], 102282698 [LAMB2], 102271748 [VCAM1]) activates the complex of ITGB1 group (ITGB1, ITGB2, ITGB3, ITGB4, ITGB5, ITGB6, ITGB7, ITGB8) + ITGA11 group (ITGA11, ITGA6, ITGA1, ITGA2, ITGA2B, ITGA3, ITGA4, ITGA5, ITGA7, ITGA9, ITGAD, ITGAE, ITGAL, ITGAM, ITGAV, ITGAX, ITGA10, ITGA8).
The complex of ITGB1 group + ITGA11 group activates FLNA/FLNB, TLN2/TLN1, VCL, PXN, ACTN4/ACTN1, FERMT2/FERMT1/FERMT3, the complex of PARVA/PARVB/PARVG + LIMS2/LIMS1 + ILK, PTK2 and SRC.
PXN activates ACTG1/ACTB.
VCL activates ACTG1/ACTB.
TLN2/TLN1 activates ACTG1/ACTB.
FLNA/FLNB activates ACTG1/ACTB.
The complex of PARVA/PARVB/PARVG + LIMS2/LIMS1 + ILK activates ACTG1/ACTB and ARHGEF6.
ARHGEF6 activates RAC1/RAC2/RAC3 and CDC42.
CDC42 indirectly activates ACTG1/ACTB.
RAC1/RAC2/RAC3 indirectly activates ACTG1/ACTB.
ACTN4/ACTN1 activates ACTG1/ACTB.
SRC activates PIK3R1 group (PIK3R1, PIK3R3, PIK3R2, PIK3CD, PIK3CA, PIK3CB).
PIK3R1 group indirectly activates AKT3/AKT2/AKT1.
AKT3/AKT2/AKT1 activates MTOR by phosphorylation.
PTK2 activates PIK3R1 group.
ILK inhibits GSK3B by phosphorylation.
ILK activates AKT3/AKT2/AKT1 by phosphorylation.
GSK3B inhibits CTNNB1 by phosphorylation.
CTNNB1 indirectly activates CCND1/CCND2/CCND3.
EGF group (EGF, VEGFD, VEGFC, HGF, IGF1, PDGFA, PDGFB, PGF, PDGFD, PDGFC, VEGFA, VEGFB) activates EGFR group (EGFR, ERBB2, FLT1, FLT4, IGF1R, KDR, MET, PDGFRA, PDGFRB).
EGFR group binds NCK2.
NCK2 binds LIMS2/LIMS1.

Genes:
PIK3CD (102274461): phosphatidylinositol 4,5-bisphosphate 3-kinase catalytic subunit delta isoform isoform X1 [K00922; EC 2.7.1.153]
PIK3CA (102274553): phosphatidylinositol 4,5-bisphosphate 3-kinase catalytic subunit alpha isoform [K00922; EC 2.7.1.153]
PIK3CB (102277548): phosphatidylinositol 4,5-bisphosphate 3-kinase catalytic subunit beta isoform [K00922; EC 2.7.1.153]
CTNNB1 (102275011): catenin beta 1 [K02105]
PIK3R1 (102266922): phosphatidylinositol 3-kinase regulatory subunit alpha isoform X1 [K02649]
PIK3R3 (102280296): phosphatidylinositol 3-kinase regulatory subunit gamma isoform X1 [K02649]
PIK3R2 (102286868): phosphatidylinositol 3-kinase regulatory subunit beta [K02649]
GSK3B (102275260): glycogen synthase kinase-3 beta isoform X1 [K03083; EC 2.7.11.26]
VWF (102282731): von Willebrand factor [K03900]
FGA (102286209): fibrinogen alpha chain [K03903]
FGB (102284525): fibrinogen beta chain isoform X1 [K03904]
FGG (102285182): fibrinogen gamma chain isoform X1 [K03905]
C3 (102270836): LOW QUALITY PROTEIN: complement C3 [K03990]
EGF (102285914): LOW QUALITY PROTEIN: pro-epidermal growth factor [K04357]
PDGFA (102271219): platelet-derived growth factor subunit A isoform X1 [K04359]
EGFR (102269868): epidermal growth factor receptor isoform X1 [K04361; EC 2.7.10.1]
PDGFRA (102282598): platelet-derived growth factor receptor alpha [K04363; EC 2.7.10.1]
RAC1 (102273253): ras-related C3 botulinum toxin substrate 1 isoform X1 [K04392]
CDC42 (102266310): cell division control protein 42 homolog [K04393]
FLNA (102281567): filamin-A isoform X1 [K04437]
AKT3 (102265427): RAC-gamma serine/threonine-protein kinase isoform X1 [K04456; EC 2.7.11.1]
AKT2 (102275199): AKT serine/threonine kinase 2 [K04456; EC 2.7.11.1]
AKT1 (102283212): RAC-alpha serine/threonine-protein kinase [K04456; EC 2.7.11.1]
CCND1 (102270546): G1/S-specific cyclin-D1 [K04503]
COMP (102267028): cartilage oligomeric matrix protein [K04659]
THBS3 (102271065): thrombospondin-3 [K04659]
THBS2 (102277745): thrombospondin-2 isoform X1 [K04659]
THBS4 (102284714): thrombospondin-4 [K04659]
ERBB2 (102267975): receptor tyrosine-protein kinase erbB-2 [K05083; EC 2.7.10.1]
IGF1R (102278105): insulin-like growth factor 1 receptor [K05087; EC 2.7.10.1]
PDGFRB (102270608): platelet-derived growth factor receptor beta isoform X2 [K05089; EC 2.7.10.1]
FLT1 (102269660): vascular endothelial growth factor receptor 1 isoform X1 [K05096; EC 2.7.10.1]
FLT4 (102267985): vascular endothelial growth factor receptor 3 [K05097; EC 2.7.10.1]
KDR (102288007): vascular endothelial growth factor receptor 2 [K05098; EC 2.7.10.1]
MET (102285634): hepatocyte growth factor receptor isoform X1 [K05099; EC 2.7.10.1]
VEGFA (102270607): vascular endothelial growth factor A, long form [K05448]
VEGFD (102276010): vascular endothelial growth factor D isoform X1 [K05449]
VEGFC (102280941): vascular endothelial growth factor C [K05449]
PDGFD (102273267): platelet-derived growth factor D isoform X1 [K05450]
PDGFC (102274384): platelet-derived growth factor C isoform X1 [K05450]
IGF1 (102272009): insulin-like growth factor 1 isoform X3 [K05459]
HGF (102267837): hepatocyte growth factor isoform X1 [K05460]
LAMC1 (102268051): laminin subunit gamma-1 [K05635]
LAMB1 (102278503): laminin subunit beta-1 [K05636]
LAMA1 (102275509): LOW QUALITY PROTEIN: laminin subunit alpha-1 [K05637]
LAMA2 (102287620): laminin subunit alpha-2 [K05637]
CDH1 (102284702): cadherin 1 [K05689]
ACTG1 (102285564): actin, cytoplasmic 2 [K05692]
ACTB (102286048): LOW QUALITY PROTEIN: actin, cytoplasmic 1 [K05692]
ACTN4 (102275865): actinin alpha 4 [K05699]
ACTN1 (102287647): actinin alpha 1 [K05699]
VCL (102277897): vinculin [K05700]
SRC (102284506): proto-oncogene tyrosine-protein kinase Src [K05704; EC 2.7.10.2]
FN1 (102280180): fibronectin isoform X1 [K05717]
ITGAL (102281951): integrin subunit alpha L [K05718]
ITGB1 (102273972): integrin beta-1 isoform X2 [K05719]
PTK2 (102280095): LOW QUALITY PROTEIN: focal adhesion kinase 1 [K05725; EC 2.7.10.2]
ARHGEF6 (102269505): rho guanine nucleotide exchange factor 6 isoform X2 [K05729]
PXN (102275497): paxillin isoform X1 [K05760]
COL1A1 (102265105): collagen alpha-1(I) chain [K06236]
COL1A2 (102267202): collagen alpha-2(I) chain [K06236]
COL4A4 (102265778): collagen alpha-4(IV) chain [K06237]
COL4A5 (102271607): collagen alpha-5(IV) chain [K06237]
COL4A6 (102272072): collagen alpha-6(IV) chain isoform X1 [K06237]
COL4A2 (102282491): collagen alpha-2(IV) chain [K06237]
COL4A1 (102282767): collagen alpha-1(IV) chain [K06237]
COL4A3 (102285223): collagen alpha-3(IV) chain isoform X1 [K06237]
COL6A3 (102268113): LOW QUALITY PROTEIN: collagen alpha-3(VI) chain [K06238]
COL6A5 (102271535): LOW QUALITY PROTEIN: collagen alpha-5(VI) chain [K06238]
COL6A6 (102272379): collagen alpha-6(VI) chain [K06238]
COL6A2 (102278458): collagen alpha-2(VI) chain isoform X2 [K06238]
COL6A1 (102280323): collagen alpha-1(VI) chain [K06238]
102283468: collagen alpha-4(VI) chain-like [K06238]
LAMA5 (102266736): laminin subunit alpha-5 [K06240]
LAMA3 (102287154): LOW QUALITY PROTEIN: laminin subunit alpha-3 [K06240]
LAMA4 (102282139): laminin subunit alpha-4 isoform X1 [K06241]
LAMB2 (102278118): laminin subunit beta-2 [K06243]
102282698: laminin subunit beta-2 [K06243]
LAMB3 (102274964): laminin subunit beta-3 [K06244]
LAMB4 (102281573): LOW QUALITY PROTEIN: laminin subunit beta-4 [K06245]
LAMC2 (102268327): laminin subunit gamma-2 [K06246]
LAMC3 (102265732): laminin subunit gamma-3 [K06247]
CHAD (102286624): chondroadherin [K06248]
RELN (102265040): reelin [K06249; EC 3.4.21.-]
SPP1 (102274580): osteopontin [K06250]
VTN (102275472): vitronectin [K06251]
TNXB (102268167): LOW QUALITY PROTEIN: tenascin-X [K06252]
TNC (102283502): tenascin isoform X4 [K06252]
TNR (102283906): tenascin-R isoform X1 [K06252]
TNN (102287019): tenascin-N [K06252]
IBSP (102275522): integrin-binding sialoprotein [K06253]
TLN2 (102270446): talin 2 [K06271]
TLN1 (102276194): talin 1 [K06271]
ILK (102280066): integrin linked kinase [K06272; EC 2.7.11.1]
PARVA (102266042): parvin alpha [K06275]
PARVB (102267273): parvin beta [K06275]
PARVG (102287761): parvin gamma [K06275]
ITGAM (102270519): integrin subunit alpha M [K06461]
ITGAX (102270228): integrin alpha-X [K06462]
ITGB2 (102285348): integrin beta-2 [K06464]
ITGA2B (102275560): integrin alpha-IIb isoform X1 [K06476]
ITGA1 (102281967): integrin alpha-1 [K06480]
ITGA2 (102281399): integrin alpha-2 isoform X2 [K06481]
ITGA3 (102266712): integrin alpha-3 [K06482]
ITGA4 (102277811): integrin alpha-4 [K06483]
ITGA5 (102276200): integrin alpha-5 [K06484]
ITGA6 (102265941): integrin alpha-6 isoform X1 [K06485]
ICAM3 (102286980): intercellular adhesion molecule 3 [K06486]
ITGAV (102281111): integrin alpha-V isoform X1 [K06487]
102271416: intercellular adhesion molecule 1-like [K06490]
102278214: intercellular adhesion molecule 1-like [K06490]
102288402: intercellular adhesion molecule 1-like [K06490]
ITGB3 (102268918): integrin beta-3 [K06493]
102281854: intercellular adhesion molecule 2-like isoform X1 [K06523]
102282124: intercellular adhesion molecule 2-like [K06523]
ITGAE (102287853): LOW QUALITY PROTEIN: integrin alpha-E [K06524]
ITGB4 (102288240): integrin beta-4 isoform X1 [K06525]
102271748: vascular cell adhesion protein 1 [K06527]
VCAM1 (102272413): LOW QUALITY PROTEIN: vascular cell adhesion protein 1 [K06527]
ICAM4 (102264600): intercellular adhesion molecule 4 [K06581]
ITGA7 (102282217): integrin alpha-7 isoform X1 [K06583]
ITGA8 (102273105): integrin alpha-8 [K06584]
ITGA9 (102287216): LOW QUALITY PROTEIN: integrin alpha-9 [K06585]
ITGA10 (102287332): integrin alpha-10 isoform X1 [K06586]
ITGA11 (102285426): integrin alpha-11 [K06587]
ITGB5 (102270944): integrin beta-5 [K06588]
ITGB6 (102285344): integrin beta-6 isoform X1 [K06589]
ITGB7 (102285452): integrin beta-7 isoform X1 [K06590]
ITGB8 (102283263): integrin beta-8 [K06591]
ITGAD (102269950): LOW QUALITY PROTEIN: integrin alpha-D [K06594]
MADCAM1 (102276732): mucosal addressin cell adhesion molecule 1 [K06779]
NPNT (102265476): nephronectin [K06824]
FBN1 (102283369): fibrillin-1 isoform X1 [K06825]
MTOR (102281727): serine/threonine-protein kinase mTOR [K07203; EC 2.7.11.1]
RAC2 (102277352): ras-related C3 botulinum toxin substrate 2 isoform X1 [K07860]
RAC3 (102286986): ras-related C3 botulinum toxin substrate 3 isoform X1 [K07861]
COL9A1 (102268693): LOW QUALITY PROTEIN: collagen alpha-1(IX) chain [K08131]
COL9A2 (102279658): collagen alpha-2(IX) chain [K08131]
COL9A3 (102285810): collagen alpha-3(IX) chain [K08131]
CCND2 (102272576): G1/S-specific cyclin-D2 [K10151]
CCND3 (102268077): G1/S-specific cyclin-D3 isoform X1 [K10152]
TGFB1 (102283357): transforming growth factor beta-1 proprotein isoform X2 [K13375]
THBS1 (102278109): thrombospondin-1 isoform X2 [K16857]
VEGFB (102283195): vascular endothelial growth factor B isoform X1 [K16858]
PGF (102273440): placenta growth factor isoform X2 [K16859]
FERMT1 (102269423): kindlin 1 [K17082]
FERMT2 (102270195): kindlin 2 [K17083]
FERMT3 (102283765): fermitin family member 3 [K17084]
PDGFB (102266290): platelet-derived growth factor subunit B isoform X1 [K17386]
COL2A1 (102284180): collagen alpha-1(II) chain [K19719]
NCK2 (102279804): cytoplasmic protein NCK2 isoform X1 [K19862]
DMP1 (102264744): dentin matrix acidic phosphoprotein 1 [K23328]
LIMS2 (102274467): LIM and senescent cell antigen-like-containing domain protein 1/2 [K23354]
LIMS1 (102276974): LIM and senescent cell antigen-like-containing domain protein 1/2 [K23354]
FRAS1 (102280838): extracelluar matrix protein FRAS1 [K23379]
FREM1 (102264636): FRAS1-related extracellular matrix protein 1 isoform X1 [K23380]
FREM2 (102273926): LOW QUALITY PROTEIN: FRAS1-related extracellular matrix protein 2 [K23380]
DSPP (102275924): dentin sialophosphoprotein [K23573]
FLNB (102265714): filamin B [K27392]
